Photosynthesis > calvin cycle > fructose-1,6-bisphosphatase
Oropetium thomaeum, MapMan bin assignment (PLAZA 5.0)

Identifier: 1.2.6
Parent bin: Photosynthesis > calvin cycle

Genes assigned to this bin (1):
- Ot_Chr4_g00809
